7,8-dihydroneopterin triphosphate biosynthesis in Agromyces bracchium

Class: Cofactor biosynthesis. Proteins placed by automatic annotation (unreviewed entries).

Sub-pathway: 7,8-dihydroneopterin triphosphate from GTP
Step 1 of 1: GTP cyclohydrolase I (EC 3.5.4.16). Genes: folE (GJ743_08270, A0A6I3M8C2)
  GTP + H2O = 7,8-dihydroneopterin 3'-triphosphate + formate + H(+) [RHEA:17473]
